Pathway: Riboflavin metabolism - Castellaniella ginsengisoli
KEGG pathway cgin00740
Organism: Castellaniella ginsengisoli (Prokaryotes > Bacteria > Betaproteobacteria > Castellaniella)
Projected from a reference pathway through KEGG orthologs, so not all of it need apply to this organism.
Class: Metabolism > Metabolism of cofactors and vitamins

[Riboflavin biosynthesis, plants and bacteria, GTP => riboflavin/FMN/FAD (module M00125, partly present)]
1. GTP => 2,5-Diamino-6-(5-phospho-D-ribosylamino)pyrimidin-4(3H)-one. GTP + 4 H2O <=> Formate + 2,5-Diamino-6-(5-phospho-D-ribosylamino)pyrimidin-4(3H)-one + 2 Orthophosphate (R00425, EC 3.5.4.25). Catalysed by GTP cyclohydrolase II: ribA (ABRZ00_01575); 3,4-dihydroxy 2-butanone 4-phosphate synthase / GTP cyclohydrolase II: ribBA (ABRZ00_07245).
2. 2,5-Diamino-6-(5-phospho-D-ribosylamino)pyrimidin-4(3H)-one => 5-Amino-6-(5'-phosphoribosylamino)uracil. 2,5-Diamino-6-(5-phospho-D-ribosylamino)pyrimidin-4(3H)-one + H2O <=> 5-Amino-6-(5'-phosphoribosylamino)uracil + Ammonia (R03459, EC 3.5.4.26). Catalysed by diaminohydroxyphosphoribosylaminopyrimidine deaminase / 5-amino-6-(5-phosphoribosylamino)uracil reductase: ribD (ABRZ00_06790).
3. 5-Amino-6-(5'-phosphoribosylamino)uracil => 5-Amino-6-(5'-phospho-D-ribitylamino)uracil. 5-Amino-6-(5'-phospho-D-ribitylamino)uracil + NADP+ <=> 5-Amino-6-(5'-phosphoribosylamino)uracil + NADPH + H+ (R03458, EC 1.1.1.193). Catalysed by diaminohydroxyphosphoribosylaminopyrimidine deaminase / 5-amino-6-(5-phosphoribosylamino)uracil reductase: ribD.
4. 5-Amino-6-(5'-phospho-D-ribitylamino)uracil => 5-Amino-6-(1-D-ribitylamino)uracil. Reaction R07280. No gene is listed for this step.
5. New starting compound: D-Ribulose 5-phosphate => L-3,4-Dihydroxybutan-2-one 4-phosphate. D-Ribulose 5-phosphate <=> L-3,4-Dihydroxybutan-2-one 4-phosphate + Formate (R07281, EC 4.1.99.12). Catalysed by 3,4-dihydroxy 2-butanone 4-phosphate synthase / GTP cyclohydrolase II: ribBA.
6. 5-Amino-6-(1-D-ribitylamino)uracil + L-3,4-Dihydroxybutan-2-one 4-phosphate => 6,7-Dimethyl-8-(D-ribityl)lumazine. 5-Amino-6-(1-D-ribitylamino)uracil + L-3,4-Dihydroxybutan-2-one 4-phosphate <=> 6,7-Dimethyl-8-(D-ribityl)lumazine + 2 H2O + Orthophosphate (R04457, EC 2.5.1.78). Catalysed by 6,7-dimethyl-8-ribityllumazine synthase: ribH (ABRZ00_07250).
7. 6,7-Dimethyl-8-(D-ribityl)lumazine => Riboflavin. 2 6,7-Dimethyl-8-(D-ribityl)lumazine <=> Riboflavin + 5-Amino-6-(1-D-ribitylamino)uracil (R00066, EC 2.5.1.9). Catalysed by riboflavin synthase: ABRZ00_06795.
8. Riboflavin => FMN. ATP + Riboflavin <=> ADP + FMN (R00549, EC 2.7.1.26). Catalysed by riboflavin kinase / FMN adenylyltransferase: ABRZ00_11115.
9. FMN => FAD. ATP + FMN <=> Diphosphate + FAD (R00161, EC 2.7.7.2). Catalysed by riboflavin kinase / FMN adenylyltransferase: ABRZ00_11115.

[Further reactions]
Dimethylallyl phosphate + Reduced FMN => Prenylated FMNH2. Dimethylallyl phosphate + Reduced FMN <=> Prenylated FMNH2 + Orthophosphate (R11225, EC 2.5.1.129). Catalysed by flavin prenyltransferase: ABRZ00_03895.
Dimethylallyl diphosphate => Dimethylallyl phosphate. Dimethylallyl diphosphate + H2O <=> Dimethylallyl phosphate + Orthophosphate (R12896, EC 3.6.1.-). Catalysed by ADP-ribose diphosphatase: ABRZ00_03300.
